superpathway of carotenoid biosynthesis in plants

Organism: Panicum virgatum
Source: SwitchgrassCyc enzyme list, placed on PMN pathways by enzyme name (computationally predicted pathway/genome database)

Identifier: CAROTENOID-PWY
Pathway class: Carotenoid Biosynthesis
Sub-pathways: violaxanthin, antheraxanthin and zeaxanthin interconversion; trans-lycopene biosynthesis II (oxygenic phototrophs and green sulfur bacteria); zeaxanthin biosynthesis
Linked pathways: geranylgeranyl diphosphate -> geranylgeranyl diphosphate biosynthesis; δ-carotene -> lactucaxanthin biosynthesis; trans-neoxanthin -> abscisic acid biosynthesis
Evidence in the reference record: computational

Summary (from the reference record of this pathway):
General information: Carotenoids with cyclic ends are integral constituents of plants, algae and cyanobacteria photosynthetic reaction centers. Animals, including humans, cannot synthesize carotenoids, although they are an essential source of retinoids and vitamin A. These isoprenoids pigments are lipid-soluble and are involved in a variety of functions including: protection against photooxidative stress through energy-dissipation of excess light absorbed by the antenna pigments; light-harvest for photosynthesis; the prominent lutein, as well as zeaxanthin, are involved in the reduction of cataract and macular degeneration; others are exploited as coloring agents in flowers and fruits to attract pollinators (and in industry as food colorant) and agents of seed dispersal; finally they are precursors for the plant growth hormone abscisic acid and vitamin A (for a succinct review of the applications of carotenoids, see [PMID 15012246]). Carotenoids are C40 isoprenoids which consist of eight isoprene units and can be divided in two major groups: carotene and xanthophylls. Carotenes are linear or cyclized hydrocarbons such as lycopene, α-carotene and β-carotene. Xanthophylls are oxygenated derivatives (epoxy, keto or hydroxyl groups) of carotenes; for example: lutein, zeaxanthin. The carotenoid composition varies from species to species; the concentration and composition of xanthophylls are affected by light intensity and the accumulation of specific carotenoids in fruit and flower chromoplasts is a highly, developmentally regulated process [PMID 12232210, 8485401]. Important carotenoids variations are observed during fruit ripening (for review, see [PMID 10205893]). Higher plant chloroplasts typically accumulate lutein, β-carotene, violaxanthin and neoxanthin in the thylakoid membrane-bound photosystems [PMID 1885603]. β-Carotene is generally found in the reaction center where it plays a critical photoprotective role by quenching triplet chlorophyll and singlet oxygen, and can undergo rapid degradation during photooxidation. Adjacent to the reaction centers, in the core complex proteins, β-carotene and lutein can be found [PMID 1885603, 8444169]. Finally, the surrounding antenna complexes contain xanthophylls (lutein, violaxanthin and neoxanthin) [PMID 1885603, 8444169]. In the chromoplasts of ripening fruits and flower petals, and in the chloroplasts of senescing leaves, the carotenoids are found in membranes or in oil bodies or other structures within the stroma. This pathway: The carotenoid pigments are synthesized in the plastids of plants where it is derived from the pathways of isoprenoid biosynthesis (for review, see [PMID 15012246]). More specifically, the first committed step of carotenoid biosynthesis is that of the formation of phytoene from geranylgeranyl diphosphate, obtained from the superpathway of geranylgeranyl diphosphate biosynthesis II (via MEP). This conversion is in fact a two-step reaction catalyzed by the enzyme phytoene synthase. Phytoene then undergoes a series of four desaturation reactions leading to the formation of all-trans-lycopene via all-trans phytofluene, all-trans-ζ-carotene, all-trans neurosporene. Although the desaturation steps use all-trans compounds in bacteria, plants accumulate small amounts of cis-carotenes indicative of additional cis-to-trans isomerization steps (see note below). An important branch-point in the biosynthesis of carotenoids lies in the cyclization of the linear, pink all-trans-lycopene into carotenes with all-β-, all-ε- or mixed β and ε rings. Carotenoids with two ε rings are, however, rarely observed in plants and algae, and, when detected, are usually found in trace amounts; lettuce is a rare example of plants known to accumulate substantial amounts of bicyclic ε ring carotenoids (see lactucaxanthin biosynthesis). The cyclization reaction are catalyzed by lycopene β- or ε-cyclases. These cyclases all share an amino acid sequence signature that is conserved in those enzymes and binds dinucleotides such as FAD and NADP [PMID 8837512], but otherwise share little resemblance. The formation of α-carotene from lycopene is likely to proceed by the addition of a β-ring to δ-carotene. The alternative route (addition of an ε-ring to γ-carotene) appears unlikely as the ε-cyclase does not seem to be able to add a second ε ring to the monocyclic δ-carotene [PMID 8837512]. Finally, the carotenes are oxygenated in various ways (hydroxylation, epoxydation, de-epoxidation) to form xanthophylls which comprise most of the carotenoid pigments in the thylakoid membrane of plants. Hydroxylations play an important role in the oxygenation of carotenes and are catalyzed by hydroxylases acting specifically onto β or ε rings. It has been postulated that the regulation of ε-cyclase, possibly through control of gene expression, determines xanthophylls composition in leaves and other plant tissues, since its products (δ-carotene) is destined to the α-carotene branch [PMID 10205893]. In photosynthetic tissues, carotenoids generally occur as their stable trans configuration. For neoxanthin, however, it would appear that the 9'-cis isomer: 9'-cis-neoxanthin, is favored in photosynthetic tissues, while trans-neoxanthin preferentially accumulates in non-photosynthetic plant tissues or plants grown in the dark or under low light conditions [PMID 11029576]. It has been postulated that a Δ9'-neoxanthin isomerase may exist in spinach [PMID 10725601]; moreover, while both isomers were detected during the characterization of the tomato neoxanthin synthase, the authors deemed the isomerization unlikely to be due to the activity of the enzyme per se [PMID 11029576]. Important note on cis-to-trans isomerization for plants carotenoid biosynthesis: The carotenoid biosynthesis pathway is shown here with all its compounds in their trans configuration. Recent data suggests, however, that carotenoid biosynthesis in plants proceeds via the cis-to-trans isomerization of various carotenes during the desaturation process [PMID 11884678, 11884677, 15557094]. A number of plant enzyme with carotenoid isomerase activity have been described that can catalyze various cis-to-trans isomerization reactions exemplified by: prolycopene => all-trans-lycopene.

Steps:
[trans-lycopene biosynthesis II (oxygenic phototrophs and green sulfur bacteria)]
1. 2 geranylgeranyl diphosphate => prephytoene diphosphate + diphosphate (EC 2.5.1.32; 2.5.1.32-RXN)
   no enzyme is linked to this step in the database
2. prephytoene diphosphate => 15-cis-phytoene + diphosphate (EC 2.5.1.32; RXNARA-8002)
   no enzyme is linked to this step in the database
3. 15-cis-phytoene + a plastoquinone => 15,9'-di-cis-phytofluene + a plastoquinol (RXN-12243)
   enzyme: 15-cis phytoene desaturase, encoded by Pavir.2NG598520, Pavir.2KG542500, Pavir.9KG650900, Pavir.9NG463900
   enzyme: 15-cis-phytoene desaturase, encoded by Pavir.7KG288200, Pavir.7NG283000
4. 15,9'-di-cis-phytofluene + a plastoquinone => 9,15,9'-tri-cis-ζ-carotene + a plastoquinol (RXN-12244)
   enzyme: 15-cis phytoene desaturase, encoded by Pavir.2NG598520, Pavir.2KG542500, Pavir.9KG650900, Pavir.9NG463900
   enzyme: 15-cis-phytoene desaturase, encoded by Pavir.7KG288200, Pavir.7NG283000
5. 9,15,9'-tri-cis-ζ-carotene <=> 9,9'-di-cis-ζ-carotene (EC 5.2.1.12; RXN-11354; spontaneous)
   enzyme: zeta-carotene isomerase, encoded by Pavir.3NG099700, Pavir.3KG404800
6. 9,9'-di-cis-ζ-carotene + an electron-transfer quinone => 7,9,9'-cis-neurosporene + an electron-transfer quinol (RXN-11356)
   no enzyme is linked to this step in the database
7. 7,9,9'-cis-neurosporene + an electron-transfer quinone => prolycopene + an electron-transfer quinol (RXN-11357)
   no enzyme is linked to this step in the database
8. prolycopene => all-trans-lycopene (EC 5.2.1.13; RXN-8042)
   enzyme: prolycopene isomerase, encoded by Pavir.8KG287700, Pavir.9KG005100, Pavir.8NG115400, Pavir.9NG003700
[β-carotene biosynthesis]
9. all-trans-lycopene => γ-carotene (EC 5.5.1.19; RXN1F-150)
10. γ-carotene => β-carotene (EC 5.5.1.19; RXN1F-151)
[zeaxanthin biosynthesis]
11. β-carotene + dioxygen + 2 reduced ferredoxin [iron-sulfur] cluster + 2 H+ => β-cryptoxanthin + H2O + 2 oxidized ferredoxin [iron-sulfur] cluster (EC 1.14.99.-; RXN-8025)
   enzyme: Beta-carotene 3-hydroxylase, encoded by Pavir.7KG310703, Pavir.9KG546100, Pavir.7NG302624, Pavir.9NG773277
12. β-cryptoxanthin + dioxygen + 2 reduced ferredoxin [iron-sulfur] cluster + 2 H+ => zeaxanthin + H2O + 2 oxidized ferredoxin [iron-sulfur] cluster (EC 1.14.99.-; RXN-8026)
   no enzyme is linked to this step in the database
[violaxanthin, antheraxanthin and zeaxanthin interconversion]
13. H+ + antheraxanthin + L-ascorbate => zeaxanthin + dehydroascorbate + H2O (EC 1.10.99.3; RXN-7985)
   enzyme: violaxanthin de-epoxidase, encoded by Pavir.7KG131600, Pavir.5NG435500, Pavir.5KG473500, Pavir.7NG120500
   follows step 14
14. zeaxanthin + 2 reduced ferredoxin [iron-sulfur] cluster + 2 H+ + dioxygen => antheraxanthin + 2 oxidized ferredoxin [iron-sulfur] cluster + H2O (EC 1.14.13.90; RXN-7978)
   enzyme: zeaxanthin epoxidase, encoded by Pavir.9NG232673, Pavir.8KG004841, Pavir.7KG179600, Pavir.6NG146200, Pavir.1NG363700, Pavir.5NG098300, Pavir.6KG278400, Pavir.3KG001400, Pavir.1KG380200, Pavir.1KG260005, Pavir.7NG364500, Pavir.7NG187012, Pavir.7NG185800, Pavir.5KG380100, Pavir.5KG380142
15. H+ + violaxanthin + L-ascorbate => antheraxanthin + dehydroascorbate + H2O (EC 1.10.99.3; RXN-7984)
   enzyme: violaxanthin de-epoxidase, encoded by Pavir.7KG131600, Pavir.5NG435500, Pavir.5KG473500, Pavir.7NG120500
   follows step 16
16. antheraxanthin + 2 reduced ferredoxin [iron-sulfur] cluster + 2 H+ + dioxygen => violaxanthin + 2 oxidized ferredoxin [iron-sulfur] cluster + H2O (EC 1.14.13.90; RXN-7979)
   enzyme: antheraxanthin epoxidase, encoded by Pavir.9NG232673, Pavir.8KG004841, Pavir.7KG179600, Pavir.6NG146200, Pavir.1NG363700, Pavir.5NG098300, Pavir.6KG278400, Pavir.3KG001400, Pavir.1KG380200, Pavir.1KG260005, Pavir.7NG364500, Pavir.7NG187012, Pavir.7NG185800, Pavir.5KG380100, Pavir.5KG380142
   follows step 14
[α-carotene biosynthesis]
17. all-trans-lycopene => δ-carotene (EC 5.5.1.18; RXN1F-147)
[lutein biosynthesis]
18. δ-carotene => α-carotene (EC 5.5.1.19; RXN1F-148)
19. H+ + α-carotene + NADPH + dioxygen => zeinoxanthin + NADP+ + H2O (EC 1.14.99; RXN-5961)
20. zeinoxanthin + a reduced [NADPH-hemoprotein reductase] + dioxygen => lutein + an oxidized [NADPH-hemoprotein reductase] + H2O (EC 1.14.14.158; RXN-5962)

Genes (35): Pavir.2NG598520, Pavir.7KG288200, Pavir.2KG542500, Pavir.9KG650900, Pavir.7NG283000, Pavir.9NG463900, Pavir.3NG099700, Pavir.3KG404800, Pavir.8KG287700, Pavir.9KG005100, Pavir.8NG115400, Pavir.9NG003700, Pavir.7KG310703, Pavir.9KG546100, Pavir.7NG302624, Pavir.9NG773277, Pavir.7KG131600, Pavir.5NG435500, Pavir.5KG473500, Pavir.7NG120500, Pavir.9NG232673, Pavir.8KG004841, Pavir.7KG179600, Pavir.6NG146200, Pavir.1NG363700, Pavir.5NG098300, Pavir.6KG278400, Pavir.3KG001400, Pavir.1KG380200, Pavir.1KG260005, Pavir.7NG364500, Pavir.7NG187012, Pavir.7NG185800, Pavir.5KG380100, Pavir.5KG380142
